Transferases: glycosyltransferases (EC 2.4) in the metabolic network rhea_SALRD of Salinibacter ruber (strain DSM 13855 / M31)

- ATP phosphoribosyltransferase: diphosphate + 1-(5-phospho-beta-D-ribosyl)-ATP <=> 5-phospho-alpha-D-ribose 1-diphosphate + ATP [generic compartment 1]. Genes: SRU_0727. EC 2.4.2.17
- starch synthase (maltosyl-transferring): [(1->4)-alpha-D-glucosyl](n+2) + phosphate <=> [(1->4)-alpha-D-glucosyl](n) + alpha-maltose 1-phosphate [generic compartment 1]. Genes: SRU_0848. EC 2.4.99.16
- anthranilate phosphoribosyltransferase: diphosphate + N-(5-phospho-beta-D-ribosyl)anthranilate <=> 5-phospho-alpha-D-ribose 1-diphosphate + anthranilate [generic compartment 1]. Genes: SRU_1666. EC 2.4.2.18
- undecaprenyldiphospho-muramoylpentapeptide beta-N-acetylglucosaminyltransferase: UDP + di-trans,octa-cis-undecaprenyl diphospho-[N-acetyl-alpha-D-glucosaminyl-(1->4)]-N-acetyl-alpha-D-muramoyl-L-alanyl-D-glutamyl-meso-2,6-diaminopimeloyl-D-alanyl-D-alanine + H(+) <=> UDP-N-acetyl-alpha-D-glucosamine + di-trans,octa-cis-undecaprenyl diphospho-N-acetyl-alpha-D-muramoyl-L-alanyl-D-glutamyl-meso-2,6-diaminopimeloyl-D-alanyl-D-alanine [generic compartment 1]. Genes: SRU_0560. EC 2.4.1.227
- uracil phosphoribosyltransferase: diphosphate + UMP <=> 5-phospho-alpha-D-ribose 1-diphosphate + uracil [generic compartment 1]. Genes: SRU_1287. EC 2.4.2.9
